Gut microbiome atlas model msp_1229: Fatty acid elongation
Organism: Bacteroides ilei (metagenomic species pangenome msp_1229)
6 reactions.
The model file names no subsystems; reactions are grouped by the subsystem or pathway that their identifiers have in BiGG, VMH, KEGG or MetaCyc, so a group may be only a fragment of its pathway.

reaction | equation | compartment | EC | gene rule | PMID
(S)-3-Hydroxydodecanoyl-CoA hydro-lyase | (S)-3-Hydroxydodecanoyl-CoA <-> H2O + (2E)-Dodecenoyl-CoA | cytosol | 4.2.1.17, 4.2.1.74 | - | -
(S)-3-Hydroxyhexadecanoyl-CoA hydro-lyase | (S)-3-Hydroxyhexadecanoyl-CoA <-> H2O + (2E)-Hexadecenoyl-CoA | cytosol | 4.2.1.17, 4.2.1.74 | - | -
(S)-3-Hydroxytetradecanoyl-CoA hydro-lyase | (S)-3-Hydroxytetradecanoyl-CoA <-> H2O + (2E)-Tetradecenoyl-CoA | cytosol | 4.2.1.17, 4.2.1.74 | - | -
(S)-Hydroxydecanoyl-CoA hydro-lyase | (S)-Hydroxydecanoyl-CoA <-> H2O + (2E)-Decenoyl-CoA | cytosol | 4.2.1.17, 4.2.1.74 | - | -
(S)-Hydroxyoctanoyl-CoA hydro-lyase | (S)-Hydroxyoctanoyl-CoA <-> H2O + (2E)-Octenoyl-CoA | cytosol | 4.2.1.17, 4.2.1.74 | - | -
(S)-Hydroxyhexanoyl-CoA hydro-lyase | (S)-Hydroxyhexanoyl-CoA <-> H2O + (2E)-Hexenoyl-CoA | cytosol | 4.2.1.17, 4.2.1.74 | - | -